TCA cycle in Sorghum bicolor

Organism: Sorghum bicolor. PlantSEED functional roles with their genes and reactions; genes were assigned by protein similarity to curated Arabidopsis enzymes.

NAD-dependent malic enzyme (EC 1.1.1.38)
  genes: Sobic.001G201700, Sobic.002G309400
  NAD + L-Malate <=> NADH + CO2 + Pyruvate
Dihydrolipoamide acetyltransferase component of pyruvate dehydrogenase complex (EC 2.3.1.12)
  genes: Sobic.001G047600, Sobic.002G197500, Sobic.004G093600, Sobic.007G134800, Sobic.008G059900
  NAD + CoA + Pyruvate <=> NADH + CO2 + Acetyl-CoA
Dihydrolipoamide dehydrogenase of pyruvate dehydrogenase complex (EC 1.8.1.4)
  genes: Sobic.003G152900, Sobic.003G155300, Sobic.009G052200, Sobic.009G054600
  NAD + CoA + Pyruvate <=> NADH + CO2 + Acetyl-CoA
Pyruvate dehydrogenase E1 component alpha subunit (EC 1.2.4.1)
  genes: Sobic.004G244000, Sobic.006G011200, Sobic.010G101300
  NAD + CoA + Pyruvate <=> NADH + CO2 + Acetyl-CoA
Pyruvate dehydrogenase E1 component beta subunit (EC 1.2.4.1)
  genes: Sobic.001G155500, Sobic.002G259700, Sobic.007G190100, Sobic.008G173000
  NAD + CoA + Pyruvate <=> NADH + CO2 + Acetyl-CoA
Citrate synthase (si) (EC 2.3.3.1)
  genes: Sobic.004G078000, Sobic.004G101900
  CoA + H+ + Citrate <=> H2O + Acetyl-CoA + Oxaloacetate
Malate dehydrogenase (EC 1.1.1.37)
  genes: Sobic.001G073900, Sobic.001G219300, Sobic.003G238500, Sobic.006G170800, Sobic.007G137600, Sobic.008G186200, Sobic.009G240700
  NAD + L-Malate <=> NADH + Oxaloacetate + H+
Succinyl-CoA ligase [ADP-forming] alpha chain (EC 6.2.1.5)
  genes: Sobic.002G352200
  ATP + CoA + Succinate <=> ADP + Phosphate + Succinyl-CoA
Succinyl-CoA ligase [ADP-forming] beta chain (EC 6.2.1.5)
  genes: Sobic.004G218600
  ATP + CoA + Succinate <=> ADP + Phosphate + Succinyl-CoA
2-oxoglutarate dehydrogenase E1 component (EC 1.2.4.2)
  genes: Sobic.006G052500, Sobic.006G052800
  NAD + CoA + 2-Oxoglutarate <=> NADH + CO2 + Succinyl-CoA
Dihydrolipoamide dehydrogenase of 2-oxoglutarate dehydrogenase (EC 1.8.1.4)
  genes: Sobic.003G152900, Sobic.009G054600
  NAD + CoA + 2-Oxoglutarate <=> NADH + CO2 + Succinyl-CoA
Dihydrolipoamide succinyltransferase component (E2) of 2-oxoglutarate dehydrogenase complex (EC 2.3.1.61)
  genes: Sobic.001G402800, Sobic.001G465400
  NAD + CoA + 2-Oxoglutarate <=> NADH + CO2 + Succinyl-CoA
Malate synthase (EC 2.3.3.9)
  genes: Sobic.006G127100
  CoA + H+ + L-Malate <=> H2O + Acetyl-CoA + Glyoxalate
Isocitrate lyase (EC 4.1.3.1), group II (plants and fungi)
  genes: Sobic.002G324000
  D-threo-Isocitric acid <=> Succinate + Glyoxalate
Fumarate hydratase class II (EC 4.2.1.2)
  genes: Sobic.001G378800
  L-Malate <=> H2O + Fumarate
Aconitate hydratase (EC 4.2.1.3)
  genes: Sobic.001G512800, Sobic.007G068100
  D-threo-Isocitric acid <=> H2O + cis-Aconitate
  Citrate <=> H2O + cis-Aconitate
Succinate dehydrogenase (ubiquinone) flavoprotein subunit SDH1/SDHA (EC 1.3.5.1)
  genes: Sobic.001G072000, Sobic.002G028700
  Succinate + Ubiquinone-8 => Fumarate + Ubiquinol-8
Succinate dehydrogenase (ubiquinone) iron-sulfur subunit SDH2/SDHB (EC 1.3.5.1)
  genes: Sobic.002G185100, Sobic.007G023400
  Succinate + Ubiquinone-8 => Fumarate + Ubiquinol-8
Succinate dehydrogenase (ubiquinone) plant-specific subunit SDH5
  genes: Sobic.001G132100, Sobic.003G340700
  Succinate + Ubiquinone-8 => Fumarate + Ubiquinol-8
Succinate dehydrogenase (ubiquinone) plant-specific subunit SDH6
  genes: Sobic.007G013900
  Succinate + Ubiquinone-8 => Fumarate + Ubiquinol-8
Succinate dehydrogenase (ubiquinone) plant-specific subunit SDH7
  genes: Sobic.002G190900
  Succinate + Ubiquinone-8 => Fumarate + Ubiquinol-8
Isocitrate dehydrogenase [NAD] catalytic subunit (EC 1.1.1.41)
  genes: Sobic.003G129900
  NAD + D-threo-Isocitric acid <=> NADH + CO2 + 2-Oxoglutarate
Isocitrate dehydrogenase [NAD] regulatory subunit (EC 1.1.1.41)
  genes: Sobic.004G202100, Sobic.006G120900
  NAD + D-threo-Isocitric acid <=> NADH + CO2 + 2-Oxoglutarate
Pyruvate decarboxylase (EC 4.1.1.1)
  genes: Sobic.001G405500
  Pyruvate + H+ => CO2 + Acetaldehyde
Acetolactate synthase large subunit (EC 2.2.1.6)
  genes: Sobic.004G155800
  2 Pyruvate + H+ => CO2 + (S)-2-Acetolactate
  Pyruvate + H+ + 2-Oxobutyrate => CO2 + 2-Aceto-2-hydroxybutanoate
Acetolactate synthase small subunit (EC 2.2.1.6)
  genes: Sobic.004G210000, Sobic.005G082200
  2 Pyruvate + H+ => CO2 + (S)-2-Acetolactate
  Pyruvate + H+ + 2-Oxobutyrate => CO2 + 2-Aceto-2-hydroxybutanoate

Class: Central Carbon

MetaCyc pathways covered: glyoxylate cycle; TCA cycle II (plants and fungi)